Pathway: Two-component system - Clostridium saccharolyticum WM1
KEGG pathway csh02020
Organism: Clostridium saccharolyticum WM1 (Prokaryotes > Bacteria > Clostridia > Lacrimispora)
Derived from the reference map by orthology, which does not show that the pathway is active here.
Class: Environmental Information Processing > Signal transduction

Interactions and regulation (reference wiring, genes placed by orthology)
Key: -> activation, -| inhibition, => induced expression, =| repressed expression, --- binding, -+- dissociation, ..> indirect effect, -/- lost interaction, ... state change.
Orthophosphate is linked to Closa_2149 [phoR] (relation type not given)
Closa_2149 [phoR] -> Closa_2150 [phoB1] (phosphorylation)
D-Glucose 6-phosphate is linked to Closa_2329 [uhpC]/Closa_2386 [uhpC] (relation type not given)
Potassium cation -> Closa_2942 [kdpD]
Closa_2942 [kdpD] -> Closa_2943 [kdpE]/Closa_4230 [kdpE]/Closa_4110 [kdpE] (phosphorylation)
Closa_2943 [kdpE]/Closa_4230 [kdpE]/Closa_4110 [kdpE] => Closa_4114 [kdpA]; Closa_4113 [kdpB]; Closa_4112 [kdpC]
the complex of Closa_3423 [cheA] + Closa_0089 [mcp] group (Closa_0089 [mcp], Closa_0088 [mcp], Closa_0215 [mcp], Closa_0223 [mcp], Closa_0653 [mcp], Closa_0234 [mcp], Closa_0343 [mcp], Closa_2553 [mcp], Closa_1606 [mcp], Closa_2587 [mcp], Closa_2441 [mcp], Closa_3229 [mcp], Closa_3282 [mcp], Closa_3487 [mcp], Closa_3069 [mcp], Closa_3076 [mcp], Closa_3035 [mcp], Closa_3912 [mcp], Closa_3914 [mcp], Closa_4244 [mcp], Closa_4058 [mcp]) + Closa_3424 [cheW] -> Closa_3456 [cheY]/Closa_3416 [cheY]; Closa_3426 [cheB]; Closa_3442 [cheV] (phosphorylation)
Closa_3426 [cheB] -| Closa_0089 [mcp] group (demethylation)
Closa_3425 [cheR] -> Closa_0089 [mcp] group (methylation)
Closa_3484 [vanSB]/Closa_3166 [vanSC]/Closa_1197 [vanSC] -> Closa_3167 [vanRC]/Closa_1196 [vanRC]/Closa_0453 [vanRC] (phosphorylation)
Closa_3167 [vanRC]/Closa_1196 [vanRC]/Closa_0453 [vanRC] => Closa_1198 [vanY]
Closa_2479 [agrD] is linked to Closa_1933 [agrC] via AIP-1/AIP-2/AIP-3
Closa_1933 [agrC] -> Closa_1932 [agrA] (phosphorylation)
Closa_0024 [yesM] group (Closa_0024 [yesM], Closa_0254 [yesM], Closa_0922 [yesM], Closa_0950 [yesM], Closa_1783 [yesM], Closa_1910 [yesM], Closa_1925 [yesM], Closa_1666 [yesM], Closa_1715 [yesM], Closa_2527 [yesM], Closa_2473 [yesM], Closa_2089 [yesM], Closa_2277 [yesM], Closa_2377 [yesM], Closa_2390 [yesM], Closa_3335 [yesM], Closa_4214 [yesM], Closa_2407 [yesM], Closa_4267 [yesM]) -> Closa_0025 [yesN] group (Closa_0025 [yesN], Closa_0648 [yesN], Closa_0253 [yesN], Closa_0923 [yesN], Closa_0949 [yesN], Closa_1909 [yesN], Closa_1784 [yesN], Closa_1924 [yesN], Closa_2595 [yesN], Closa_1665 [yesN], Closa_2408 [yesN], Closa_2088 [yesN], Closa_2282 [yesN], Closa_2378 [yesN], Closa_2391 [yesN], Closa_3334 [yesN], Closa_4215 [yesN], Closa_4268 [yesN], Closa_3814 [yesN], Closa_1716 [yesN], Closa_2472 [yesN], Closa_2526 [yesN], Closa_2426 [yesN]) (phosphorylation)

Genes
Closa_2149: integral membrane sensor signal transduction histidine kinase [K07636; EC 2.7.13.3]
Closa_2150: two component transcriptional regulator, winged helix family [K07658]
Closa_0368: phosphate binding protein [K02040]
Closa_0580: peptidase S1 and S6 chymotrypsin/Hap [K04771; EC 3.4.21.107]
Closa_0359: PDZ/DHR/GLGF domain protein [K04771; EC 3.4.21.107]
Closa_3482: flagellin domain protein [K02406]
Closa_3447: RNA polymerase, sigma 28 subunit, FliA/WhiG subfamily [K02405]
Closa_3459: MotA/TolQ/ExbB proton channel [K02556]
Closa_2942: integral membrane sensor signal transduction histidine kinase [K07646; EC 2.7.13.3]
Closa_2943: two component transcriptional regulator, winged helix family [K07667]
Closa_4230: two component transcriptional regulator, winged helix family [K07667]
Closa_4110: two component transcriptional regulator, winged helix family [K07667]
Closa_4114: potassium-transporting ATPase, A subunit [K01546]
Closa_4113: K+-transporting ATPase, B subunit [K01547; EC 7.2.2.6]
Closa_4112: potassium-transporting ATPase, C subunit [K01548]
Closa_3485: two component transcriptional regulator, winged helix family [K07775]
Closa_0001: chromosomal replication initiator protein DnaA [K02313]
Closa_2158: integral membrane sensor signal transduction histidine kinase [K14982; EC 2.7.13.3]
Closa_3484: integral membrane sensor signal transduction histidine kinase [K18345; EC 2.7.13.3]
Closa_3166: integral membrane sensor signal transduction histidine kinase [K18350; EC 2.7.13.3]
Closa_1197: integral membrane sensor signal transduction histidine kinase [K18350; EC 2.7.13.3]
Closa_3167: two component transcriptional regulator, winged helix family [K18349]
Closa_1196: two component transcriptional regulator, winged helix family [K18349]
Closa_0453: two component transcriptional regulator, winged helix family [K18349]
Closa_1198: Serine-type D-Ala-D-Ala carboxypeptidase [K07260; EC 3.4.17.14]
Closa_3226: sporulation transcriptional activator Spo0A [K07699]
Closa_3087: response regulator receiver and unknown domain protein [K11692]
Closa_2356: malic protein NAD-binding protein [K00027; EC 1.1.1.38]
Closa_1934: Accessory gene regulator B [K07813]
Closa_2478: Accessory gene regulator B [K07813]
Closa_2479: conserved hypothetical protein [K07800]
Closa_1933: signal transduction protein with a C-terminal ATPase domain [K07706; EC 2.7.13.3]
Closa_1932: two component transcriptional regulator, LytTR family [K07707]
Closa_2329: major facilitator superfamily MFS_1 [K07783]
Closa_2386: major facilitator superfamily MFS_1 [K07783]
Closa_3433: carbon storage regulator, CsrA [K03563]
Closa_3107: Flp pilus assembly protein CpaB [K02279]
Closa_2841: Flp pilus assembly protein CpaB [K02279]
Closa_3541: SAF domain protein [K02279]
Closa_0132: type II secretion system protein E [K02283; EC 7.4.2.8]
Closa_3109: type II secretion system protein E [K02283; EC 7.4.2.8]
Closa_2839: type II secretion system protein E [K02283; EC 7.4.2.8]
Closa_3538: type II secretion system protein E [K02283; EC 7.4.2.8]
Closa_0133: Type II secretion system F domain protein [K12510]
Closa_3535: conserved hypothetical protein [K12511]
Closa_0518: nitrogen regulatory protein P-II [K04751]
Closa_0466: glutamine synthetase catalytic region [K01915; EC 6.3.1.2]
Closa_1272: glutamine synthetase, type I [K01915; EC 6.3.1.2]
Closa_1803: RNA polymerase, sigma 54 subunit, RpoN [K03092]
Closa_2176: hydrogenase (NiFe) small subunit HydA [K06282; EC 1.12.99.6]
Closa_2175: nickel-dependent hydrogenase large subunit [K06281; EC 1.12.99.6]
Closa_3425: MCP methyltransferase, CheR-type [K00575; EC 2.1.1.80]
Closa_0089: methyl-accepting chemotaxis sensory transducer [K03406]
Closa_0088: methyl-accepting chemotaxis sensory transducer [K03406]
Closa_0215: methyl-accepting chemotaxis sensory transducer [K03406]
Closa_0223: methyl-accepting chemotaxis sensory transducer with Cache sensor [K03406]
Closa_0653: putative sensor with HAMP domain [K03406]
Closa_0234: methyl-accepting chemotaxis sensory transducer with Cache sensor [K03406]
Closa_0343: methyl-accepting chemotaxis sensory transducer [K03406]
Closa_2553: methyl-accepting chemotaxis sensory transducer [K03406]
Closa_1606: methyl-accepting chemotaxis sensory transducer [K03406]
Closa_2587: methyl-accepting chemotaxis sensory transducer [K03406]
Closa_2441: methyl-accepting chemotaxis sensory transducer with Cache sensor [K03406]
Closa_3229: methyl-accepting chemotaxis sensory transducer [K03406]
Closa_3282: methyl-accepting chemotaxis sensory transducer with Cache sensor [K03406]
Closa_3487: methyl-accepting chemotaxis sensory transducer with Cache sensor [K03406]
Closa_3069: methyl-accepting chemotaxis sensory transducer [K03406]
Closa_3076: methyl-accepting chemotaxis sensory transducer with Cache sensor [K03406]
Closa_3035: methyl-accepting chemotaxis sensory transducer [K03406]
Closa_3912: methyl-accepting chemotaxis sensory transducer [K03406]
Closa_3914: methyl-accepting chemotaxis sensory transducer [K03406]
Closa_4244: methyl-accepting chemotaxis sensory transducer [K03406]
Closa_4058: methyl-accepting chemotaxis sensory transducer [K03406]
Closa_3424: CheW protein [K03408]
Closa_3423: CheA signal transduction histidine kinase [K03407; EC 2.7.13.3]
Closa_3456: response regulator receiver protein [K03413]
Closa_3416: response regulator receiver protein [K03413]
Closa_3426: response regulator receiver modulated CheB methylesterase [K03412; EC 3.1.1.61, 3.5.1.44]
Closa_3442: response regulator receiver modulated CheW protein [K03415]
Closa_1680: transcriptional regulator, Crp/Fnr family [K10914]
Closa_0024: integral membrane sensor signal transduction histidine kinase [K07718; EC 2.7.13.3]
Closa_0254: integral membrane sensor signal transduction histidine kinase [K07718; EC 2.7.13.3]
Closa_0922: integral membrane sensor signal transduction histidine kinase [K07718; EC 2.7.13.3]
Closa_0950: signal transduction histidine kinase, LytS [K07718; EC 2.7.13.3]
Closa_1783: integral membrane sensor signal transduction histidine kinase [K07718; EC 2.7.13.3]
Closa_1910: signal transduction histidine kinase, LytS [K07718; EC 2.7.13.3]
Closa_1925: integral membrane sensor signal transduction histidine kinase [K07718; EC 2.7.13.3]
Closa_1666: integral membrane sensor signal transduction histidine kinase [K07718; EC 2.7.13.3]
Closa_1715: integral membrane sensor signal transduction histidine kinase [K07718; EC 2.7.13.3]
Closa_2527: integral membrane sensor signal transduction histidine kinase [K07718; EC 2.7.13.3]
Closa_2473: integral membrane sensor signal transduction histidine kinase [K07718; EC 2.7.13.3]
Closa_2089: integral membrane sensor signal transduction histidine kinase [K07718; EC 2.7.13.3]
Closa_2277: multi-sensor signal transduction histidine kinase [K07718; EC 2.7.13.3]
Closa_2377: multi-sensor signal transduction histidine kinase [K07718; EC 2.7.13.3]
Closa_2390: integral membrane sensor signal transduction histidine kinase [K07718; EC 2.7.13.3]
Closa_3335: integral membrane sensor signal transduction histidine kinase [K07718; EC 2.7.13.3]
Closa_4214: putative sensor with HAMP domain [K07718; EC 2.7.13.3]
Closa_2407: integral membrane sensor signal transduction histidine kinase [K07718; EC 2.7.13.3]
Closa_4267: integral membrane sensor signal transduction histidine kinase [K07718; EC 2.7.13.3]
Closa_0025: two component transcriptional regulator, AraC family [K07720]
Closa_0648: two component transcriptional regulator, AraC family [K07720]
Closa_0253: two component transcriptional regulator, AraC family [K07720]
Closa_0923: two component transcriptional regulator, AraC family [K07720]
Closa_0949: two component transcriptional regulator, AraC family [K07720]
Closa_1909: two component transcriptional regulator, AraC family [K07720]
Closa_1784: two component transcriptional regulator, AraC family [K07720]
Closa_1924: two component transcriptional regulator, AraC family [K07720]
Closa_2595: two component transcriptional regulator, AraC family [K07720]
Closa_1665: two component transcriptional regulator, AraC family [K07720]
Closa_2408: two component transcriptional regulator, AraC family [K07720]
Closa_2088: two component transcriptional regulator, AraC family [K07720]
Closa_2282: two component transcriptional regulator, AraC family [K07720]
Closa_2378: two component transcriptional regulator, AraC family [K07720]
Closa_2391: two component transcriptional regulator, AraC family [K07720]
Closa_3334: two component transcriptional regulator, AraC family [K07720]
Closa_4215: two component transcriptional regulator, AraC family [K07720]
Closa_4268: two component transcriptional regulator, AraC family [K07720]
Closa_3814: two component transcriptional regulator, AraC family [K07720]
Closa_1716: two component transcriptional regulator, AraC family [K07720]
Closa_2472: two component transcriptional regulator, AraC family [K07720]
Closa_2526: two component transcriptional regulator, AraC family [K07720]
Closa_2426: two component transcriptional regulator, AraC family [K07720]
Closa_0370: protein tyrosine phosphatase [K25307; EC 3.1.3.48]
Closa_2918: UDP-N-acetyl-D-glucosamine 2-epimerase, UDP-hydrolysing [K01791; EC 5.1.3.14]
